Gut microbiome atlas model msp_0371: D-Glutamine and D-glutamate metabolism
Organism: unclassified Roseburia (metagenomic species pangenome msp_0371)
3 reactions.
The model file names no subsystems; reactions are grouped by the subsystem or pathway that their identifiers have in BiGG, VMH, KEGG or MetaCyc, so a group may be only a fragment of its pathway.

1. L-Glutamate racemase, EC 5.1.1.3
   L-Glutamate <-> D-Glutamate  (cytosol)

2. UDP-N-acetylmuramoyl-L-alanine:D-glutamate ligase(ADP-forming), EC 6.3.2.9
   ATP + D-Glutamate + UDP-N-acetylmuramoyl-L-alanine -> ADP + Phosphate + H+ + UDP-N-acetylmuramoyl-L-alanyl-D-glutamate  (cytosol)

3. UDP-N-acetylmuramate:L-alanine ligase (ADP-forming), EC 6.3.2.8
   ATP + L-Alanine + UDP-MurNAc -> ADP + Phosphate + H+ + UDP-N-acetylmuramoyl-L-alanine  (cytosol)